Protoporphyrin-IX biosynthesis in Aurantiacibacter rhizosphaerae

Class: Porphyrin-containing compound metabolism. Proteins placed by automatic annotation (unreviewed entries).

Sub-pathway: 5-aminolevulinate from glycine
Step 1 of 1: 5-aminolevulinate synthase (EC 2.3.1.37). Genes: hemA (GRF63_07705, A0A844XDF9)
  succinyl-CoA + glycine + H(+) = 5-aminolevulinate + CO2 + CoA [RHEA:12921]

Sub-pathway: coproporphyrinogen-III from 5-aminolevulinate
Step 1 of 4: porphobilinogen synthase (EC 4.2.1.24). Genes: hemB (GRF63_00220, A0A844X8L9)
  2 5-aminolevulinate = porphobilinogen + 2 H2O + H(+) [RHEA:24064]
Step 2 of 4: hydroxymethylbilane synthase (EC 2.5.1.61). Genes: hemC (GRF63_11755, A0A844XFR2)
  4 porphobilinogen + H2O = hydroxymethylbilane + 4 NH4(+) [RHEA:13185]
Step 4 of 4: uroporphyrinogen decarboxylase (EC 4.1.1.37). Genes: hemE (GRF63_00335, A0A844X973)
  uroporphyrinogen III + 4 H(+) = coproporphyrinogen III + 4 CO2 [RHEA:19865]

Sub-pathway: protoporphyrin-IX from protoporphyrinogen-IX
Step 1 of 1. Genes: GRF63_00330 (A0A844X9L4)
  protoporphyrinogen IX + 3 A = protoporphyrin IX + 3 AH2 [RHEA:62000]
